A KEGG organism pathway
Organism: Anopheles gambiae (malaria mosquito) (Eukaryotes > Animals > Insects > Diptera)
The steps and any description are KEGG's general ones. This genome's genes are matched to them by orthology.

## Reactions
  (Glc)3 (GlcNAc)2 (Man)9 (PP-Dol)1 + Protein asparagine => Dolichyl diphosphate + (Glc)3 (GlcNAc)2 (Man)9 (Asn)1. Protein asparagine + G00008 <=> Dolichyl diphosphate + G00009 (R05976, EC 2.4.99.18). Catalysed by dolichyl-diphosphooligosaccharide---protein glycosyltransferase: Stt3B (1273566), Stt3A (1271811); dolichyl-diphosphooligosaccharide---protein glycosyltransferase subunit 1 (ribophorin I): 1279594; dolichyl-diphosphooligosaccharide---protein glycosyltransferase subunit 2 (ribophorin II): OstDelta (1269588); dolichyl-diphosphooligosaccharide---protein glycosyltransferase subunit DAD1/OST2: Dad1 (1277437); dolichyl-diphosphooligosaccharide---protein glycosyltransferase subunit DDOST/WBP1: Ost48 (1276995); dolichyl-diphosphooligosaccharide---protein glycosyltransferase subunit MAGT1/TUSC3: Ostgamma (1279437); oligosaccharyltransferase complex subunit OSTC: 1277503; transmembrane protein 258: kud (1276602).
  (GlcNAc)2 (Man)9 (Asn)1 => (GlcNAc)2 (Man)8 (Asn)1. H2O + G00011 <=> D-Mannose + G10694 (R06722, EC 3.2.1.209). Catalysed by endoplasmic reticulum Man9GlcNAc2 1,2-alpha-mannosidase: alpha-Man-Ib (1269471).
  (GlcNAc)2 (Man)8 (Asn)1 => (GlcNAc)2 (Man)5 (Asn)1. G10694 + 3 H2O <=> G00012 + 3 D-Mannose (R12479, EC 3.2.1.113). Catalysed by mannosyl-oligosaccharide alpha-1,2-mannosidase: alpha-Man-Ia (1271667).
  (GlcNAc)2 (Man)5 (Asn)1 => (GlcNAc)3 (Man)5 (Asn)1. UDP-N-acetyl-D-glucosamine + G00012 <=> UDP + G00013 (R05983, EC 2.4.1.101). Catalysed by alpha-1,3-mannosyl-glycoprotein beta-1,2-N-acetylglucosaminyltransferase: 1276054.
  (GlcNAc)3 (Man)5 (Asn)1 => (GlcNAc)3 (Man)3 (Asn)1. G00013 + 2 H2O <=> G00014 + 2 alpha-D-Mannose (R05984, EC 3.2.1.114). Catalysed by alpha-mannosidase II: alpha-Man-IIa (1278838).
  (GlcNAc)4 (Man)3 (Asn)1 => Core fucose. GDP-L-fucose + G00015 <=> GDP + Core fucose (R05988, EC 2.4.1.68). Catalysed by glycoprotein 6-alpha-L-fucosyltransferase: FucT6 (1281234).
  (GlcNAc)3 (Man)3 (Asn)1 => (GlcNAc)3 (LFuc)1 (Man)3 (Asn)1. GDP-L-fucose + G00014 <=> GDP + G10770 (R09319, EC 2.4.1.68). Catalysed by glycoprotein 6-alpha-L-fucosyltransferase: FucT6.
  (Gal)1 (GlcNAc)3 (LFuc)1 (Man)3 (Asn)1 => (Gal)1 (GlcNAc)2 (LFuc)1 (Man)3 (Asn)1. G13057 + H2O <=> N-Acetyl-D-glucosamine + G13058 (R09323, EC 3.2.1.52). Catalysed by hexosaminidase: 1274114.
  (Gal)1 (GlcNAc)2 (LFuc)1 (Man)3 (Asn)1 => (Gal)1 (GlcNAc)2 (LFuc)2 (Man)3 (Asn)1. GDP-L-fucose + G13058 <=> GDP + G13059 (R09324, EC 2.4.1.-). Catalysed by alpha-1,3-fucosyltransferase: 1271890.
  (GlcNAc)3 (LFuc)2 (Man)3 => (GlcNAc)2 (LFuc)2 (Man)3 (Asn)1. G05477 + H2O <=> G10920 + N-Acetyl-D-glucosamine (R11317, EC 3.2.1.52). Catalysed by beta-hexosaminidase Fdl: 1270021.
  UDP-N-acetyl-D-glucosamine + N-Acetyl-D-glucosaminyldiphosphodolichol <=> UDP + N,N'-Chitobiosyldiphosphodolichol (R05970, EC 2.4.1.141). Catalysed by beta-1,4-N-acetylglucosaminyltransferase: Alg13 (1274375); beta-1,4-N-acetylglucosaminyltransferase: Alg14 (1272830).
  GDP-D-mannose + N,N'-Chitobiosyldiphosphodolichol <=> GDP + G00003 (R05972, EC 2.4.1.142). Catalysed by beta-1,4-mannosyltransferase: Alg1 (1274210).
  GDP-D-mannose + G00003 <=> GDP + G00004 (R05973, EC 2.4.1.132). Catalysed by alpha-1,3/alpha-1,6-mannosyltransferase: Alg2 (1281939).
  UDP-N-acetyl-D-glucosamine + G00015 <=> UDP + G00020 (R05987, EC 2.4.1.145). Catalysed by alpha-1,3-mannosylglycoprotein beta-1,4-N-acetylglucosaminyltransferase A/B: Mgat4a (1274144).
  G00005 + GDP-D-mannose <=> G10526 + GDP (R06127, EC 2.4.1.131). Catalysed by alpha-1,2-mannosyltransferase: Alg11 (1270613).
  G10526 + GDP-D-mannose <=> G00006 + GDP (R06128, EC 2.4.1.131). Catalysed by alpha-1,2-mannosyltransferase: Alg11.
  GDP-D-mannose + G00004 <=> GDP + G00005 (R06238, EC 2.4.1.257). Catalysed by alpha-1,3/alpha-1,6-mannosyltransferase: Alg2.
  Dolichyl phosphate D-mannose + G00006 <=> Dolichyl phosphate + G10595 (R06258, EC 2.4.1.258). Catalysed by alpha-1,3-mannosyltransferase: Alg3 (1269946).
  Dolichyl phosphate D-mannose + G10596 <=> Dolichyl phosphate + G10597 (R06260, EC 2.4.1.260). Catalysed by alpha-1,6-mannosyltransferase: Alg12 (1272167).
  Dolichyl phosphate D-mannose + G10597 <=> Dolichyl phosphate + G00007 (R06261, EC 2.4.1.261). Catalysed by alpha-1,2-mannosyltransferase: Alg9 (1274265).

## Interactions and regulation (reference wiring, genes placed by orthology)
  Key: -> activation, -| inhibition, => induced expression, =| repressed expression, --- binding, -+- dissociation, ..> indirect effect, -/- lost interaction, ... state change.
  alpha-Man-Ib is linked to alpha-Man-Ia (relation type not given)
  alpha-Man-Ia is linked to 1276054 [MGAT1] (relation type not given)
  1276054 [MGAT1] is linked to alpha-Man-IIa (relation type not given)

## Other genes on the map
  Hexo1 (1276083): chitooligosaccharidolytic beta-N-acetylglucosaminidase isoform X2 [K12373; EC 3.2.1.52]
  1279486: beta-hexosaminidase subunit beta [K12373; EC 3.2.1.52]
  Hexo2 (1268907): chitooligosaccharidolytic beta-N-acetylglucosaminidase isoform X1 [K12373; EC 3.2.1.52]

The pathway described above: Various types of N-glycan biosynthesis - Anopheles gambiae (malaria mosquito)
KEGG pathway aga00513
Class: Metabolism > Glycan biosynthesis and metabolism

## Modules complete in this genome
  N-glycosylation by oligosaccharyltransferase (M00072)
